Organism: Nocardioides albidus. Proteins placed by automatic annotation (unreviewed entries).

Sub-pathway: L-alanine and anthranilate from L-kynurenine
Step 1 of 1: kynureninase (EC 3.7.1.3). Genes: FHP29_11710 (A0A5C4VUC9)
  L-kynurenine + H2O = anthranilate + L-alanine + H(+) [RHEA:16813]
  3-hydroxy-L-kynurenine + H2O = 3-hydroxyanthranilate + L-alanine + H(+) [RHEA:25143]

Pathway: L-kynurenine degradation (amino-acid degradation) in Nocardioides albidus.
